Organism: Physcomitrium patens
Source: MapMan bin assignment (PLAZA 5.0)

Genes assigned to this bin (3):
- Pp3c11_1100
- Pp3c16_15220
- Pp3c7_26720

MapMan bin: Protein biosynthesis > ribosome biogenesis > small ribosomal subunit (SSU) > SSU proteome > component RPS13
Identifier: 17.1.3.1.14
Parent bin: Protein biosynthesis > ribosome biogenesis > small ribosomal subunit (SSU) > SSU proteome
